RNA processing > RNA surveillance > exosome complex > EXO9 core complex > component MTR3/RRP41L
Miscanthus sinensis, MapMan bin assignment (PLAZA 5.0)

Identifier: 16.4.1.1.9
Parent bin: RNA processing > RNA surveillance > exosome complex > EXO9 core complex

Genes assigned to this bin (2):
- Misin04G367700
- Misin03G346300
